Organism: Halorubrum vacuolatum. Proteins placed by automatic annotation (unreviewed entries).

Sub-pathway: CTP from cytidine
Step 1 of 3: uridine/cytidine kinase (EC 2.7.1.48). Genes: udk (SAMN06264855_102113, A0A238V8V7)
  cytidine + ATP = CMP + ADP + H(+) [RHEA:24674]
  uridine + ATP = UMP + ADP + H(+) [RHEA:16825]

Pathway: CTP biosynthesis via salvage pathway (pyrimidine metabolism) in Halorubrum vacuolatum.
